RNA processing > RNA 3'-end polyadenylation > poly(A) RNA polymerase
Galdieria sulphuraria, MapMan bin assignment (Mercator4 X4, Ensembl Plants 39)

Identifier: 16.2.1
Parent bin: RNA processing > RNA 3'-end polyadenylation

Genes assigned to this bin (1):
- Gasu_03250 (poly(A) polymerase)
